# venlafaxine pharmacokinetics pathway

Organism: Pan paniscus
Source: Rat Genome Database Pathway Ontology annotations
Evidence codes: ISO sequence orthology

The pathway of processing - absorption, distribution, metabolism or elimination - of venlafaxine. Genetic variations can result in changes in the availability of the drug.

Genes annotated directly: ISO from SMPDB (6):
SLC6A2, CYP2C19, ABCB1, SLC6A4, CYP3A4, LOC100988273

Identifier: PW:0002474
Parent terms: is a venlafaxine drug pathway
